Thiamine metabolism - Macadamia integrifolia (macadamia nut)
KEGG pathway ming00730
Organism: Macadamia integrifolia (macadamia nut) (Eukaryotes > Plants > Eudicots > Protea family)
Genes are placed on KEGG's reference pathway by orthology. The organism may not use every step.
Class: Metabolism > Metabolism of cofactors and vitamins

Thiamine salvage pathway, HMP/HET => TMP (module M00899, complete in this genome)
Step 1: 5-(2-Hydroxyethyl)-4-methylthiazole => 4-Methyl-5-(2-phosphooxyethyl)thiazole. ATP + 5-(2-Hydroxyethyl)-4-methylthiazole <=> ADP + 4-Methyl-5-(2-phosphooxyethyl)thiazole (R04448, EC 2.7.1.50). Catalysed by hydroxyethylthiazole kinase: 122082234, 122091064.
Step 2: New starting compound: 4-Amino-5-hydroxymethyl-2-methylpyrimidine => 4-Amino-2-methyl-5-(phosphooxymethyl)pyrimidine. ATP + 4-Amino-5-hydroxymethyl-2-methylpyrimidine <=> ADP + 4-Amino-2-methyl-5-(phosphooxymethyl)pyrimidine (R03471, EC 2.7.1.49). Catalysed by hydroxymethylpyrimidine kinase / phosphomethylpyrimidine kinase / thiamine-phosphate diphosphorylase: 122083374.
Step 3: 4-Amino-2-methyl-5-(phosphooxymethyl)pyrimidine => 4-Amino-5-hydroxymethyl-2-methylpyrimidine diphosphate. ATP + 4-Amino-2-methyl-5-(phosphooxymethyl)pyrimidine <=> ADP + 4-Amino-5-hydroxymethyl-2-methylpyrimidine diphosphate (R04509, EC 2.7.4.7). Catalysed by hydroxymethylpyrimidine kinase / phosphomethylpyrimidine kinase / thiamine-phosphate diphosphorylase: 122083374.
Step 4: 4-Amino-5-hydroxymethyl-2-methylpyrimidine diphosphate + 4-Methyl-5-(2-phosphooxyethyl)thiazole => Thiamin monophosphate. 4-Amino-5-hydroxymethyl-2-methylpyrimidine diphosphate + 4-Methyl-5-(2-phosphooxyethyl)thiazole <=> Diphosphate + Thiamin monophosphate (R03223, EC 2.5.1.3). Catalysed by hydroxymethylpyrimidine kinase / phosphomethylpyrimidine kinase / thiamine-phosphate diphosphorylase: 122083374.

Thiamine biosynthesis, plants, AIR (+ NAD+) => TMP/thiamine/TPP (module M00897, partly present)
Step 1: Glycine + NAD+ => ADP-5-ethyl-4-methylthiazole-2-carboxylate. NAD+ + Glycine + [Protein]-L-cysteine <=> ADP-5-ethyl-4-methylthiazole-2-carboxylate + Nicotinamide + [Protein]-dehydroalanine + 3 H2O (R10685, EC 2.4.2.60). Catalysed by cysteine-dependent adenosine diphosphate thiazole synthase: 122078253, 122091022.
Step 2: ADP-5-ethyl-4-methylthiazole-2-carboxylate => 2-(2-Carboxy-4-methylthiazol-5-yl)ethyl phosphate. Reaction R10711. No gene is listed for this step.
Step 3: New starting compound: Aminoimidazole ribotide => 4-Amino-2-methyl-5-(phosphooxymethyl)pyrimidine. Reaction R03472. No gene is listed for this step.
Step 4: 4-Amino-2-methyl-5-(phosphooxymethyl)pyrimidine => 4-Amino-5-hydroxymethyl-2-methylpyrimidine diphosphate. Reaction R04509 (122083374), as in step 3 of module M00899.
Step 5: 4-Amino-5-hydroxymethyl-2-methylpyrimidine diphosphate + 2-(2-Carboxy-4-methylthiazol-5-yl)ethyl phosphate => Thiamin monophosphate. 4-Amino-5-hydroxymethyl-2-methylpyrimidine diphosphate + 2-(2-Carboxy-4-methylthiazol-5-yl)ethyl phosphate <=> Thiamin monophosphate + Diphosphate + CO2 (R10712, EC 2.5.1.3). Catalysed by hydroxymethylpyrimidine kinase / phosphomethylpyrimidine kinase / thiamine-phosphate diphosphorylase: 122083374.
Step 6: Thiamin monophosphate => Thiamine. Thiamin monophosphate + H2O <=> Thiamine + Orthophosphate (R02135, EC 3.1.3.100). Catalysed by ribosome biogenesis GTPase / thiamine phosphate phosphatase: 122076907; thiamine phosphate phosphatase / amino-HMP aminohydrolase: 122089166, 122090964.
Step 7: Thiamine => Thiamin diphosphate. ATP + Thiamine <=> AMP + Thiamin diphosphate (R00619, EC 2.7.6.2). Catalysed by thiamine pyrophosphokinase: 122064038, 122090664.

Further reactions
- Thiamin diphosphate => Thiamin monophosphate. Thiamin diphosphate + H2O <=> Thiamin monophosphate + Orthophosphate (R00615, EC 3.6.1.15, 3.6.1.-). Catalysed by nucleoside-triphosphatase: 122071312; ribosome biogenesis GTPase / thiamine phosphate phosphatase: 122076907.
- Thiamin diphosphate => Thiamin triphosphate. Thiamin diphosphate + ADP <=> Thiamin triphosphate + AMP (R11319, EC 2.7.4.3). Catalysed by adenylate kinase: 122057092, 122063043, 122072089, 122073133, 122080122, 122083089, 122086527, 122089371.
- N-Formyl-4-amino-5-aminomethyl-2-methylpyrimidine => 4-Amino-5-aminomethyl-2-methylpyrimidine. N-Formyl-4-amino-5-aminomethyl-2-methylpyrimidine + H2O <=> 4-Amino-5-aminomethyl-2-methylpyrimidine + Formate (R11313, EC 3.5.1.-). Catalysed by formylaminopyrimidine deformylase / aminopyrimidine aminohydrolase: 122087567.
- 4-Amino-5-aminomethyl-2-methylpyrimidine => 4-Amino-5-hydroxymethyl-2-methylpyrimidine. 4-Amino-5-aminomethyl-2-methylpyrimidine + H2O <=> 4-Amino-5-hydroxymethyl-2-methylpyrimidine + Ammonia (R09993, EC 3.5.99.-). Catalysed by formylaminopyrimidine deformylase / aminopyrimidine aminohydrolase: 122087567; thiamine phosphate phosphatase / amino-HMP aminohydrolase: 122089166, 122090964.
- D-Glyceraldehyde 3-phosphate + Pyruvate => 1-Deoxy-D-xylulose 5-phosphate. Pyruvate + D-Glyceraldehyde 3-phosphate <=> 1-Deoxy-D-xylulose 5-phosphate + CO2 (R05636, EC 2.2.1.7). Catalysed by 1-deoxy-D-xylulose-5-phosphate synthase: 122071173, 122071826, 122076857, 122083061, 122083207, 122084462, 122090471, 122092478.
- [Enzyme]-cysteine + L-Cysteine => [Enzyme]-S-sulfanylcysteine. [Enzyme]-cysteine + L-Cysteine <=> [Enzyme]-S-sulfanylcysteine + L-Alanine (R07460, EC 2.8.1.7). Catalysed by cysteine desulfurase: 122073189, 122088884.

Modules complete in this genome
- Thiamine salvage pathway, HMP/HET => TMP (M00899)
